Regulon: LOC105177998 targets
Species: Sesamum indicum
Database: PlantRegMap
Method: promoter scan with the factor's binding motif, no further support

Genes with the motif in their promoter (380):
LOC105155194, LOC105155375, LOC105155427, LOC105155429, LOC105155444, LOC105155542, LOC105155720, LOC105155775, LOC105155900, LOC105155952, LOC105156063, LOC105156065, LOC105156124, LOC105156157, LOC105156160, LOC105156259, LOC105156489, LOC105156585, LOC105156682, LOC105156728, LOC105156802, LOC105156995, LOC105157004, LOC105157006, LOC105157062,
LOC105157095, LOC105157142, LOC105157153, LOC105157262, LOC105157289, LOC105157299, LOC105157317, LOC105157415, LOC105157419, LOC105157438, LOC105157449, LOC105157550, LOC105157655, LOC105157727, LOC105157755, LOC105157756, LOC105157765, LOC105157942, LOC105158005, LOC105158042, LOC105158352, LOC105158451, LOC105158647, LOC105158737, LOC105158911,
LOC105159071, LOC105159165, LOC105159172, LOC105159180, LOC105159231, LOC105159232, LOC105159324, LOC105159328, LOC105159623, LOC105159657, LOC105159789, LOC105159841, LOC105159901, LOC105159952, LOC105160030, LOC105160032, LOC105160082, LOC105160283, LOC105160367, LOC105160368, LOC105160659, LOC105160821, LOC105160914, LOC105161100, LOC105161288,
LOC105161530, LOC105161534, LOC105161543, LOC105161548, LOC105161594, LOC105161666, LOC105161677, LOC105161751, LOC105161880, LOC105161903, LOC105161906, LOC105161973, LOC105162136, LOC105162194, LOC105162236, LOC105162419, LOC105162593, LOC105162613, LOC105162900, LOC105162906, LOC105162966, LOC105163006, LOC105163111, LOC105163119, LOC105163234,
LOC105163237, LOC105163246, LOC105163253, LOC105163317, LOC105163368, LOC105163458, LOC105163462, LOC105163470, LOC105163523, LOC105163532, LOC105163543, LOC105163563, LOC105163664, LOC105163689, LOC105163751, LOC105163793, LOC105163878, LOC105163946, LOC105163955, LOC105163959, LOC105164327, LOC105164396, LOC105164428, LOC105164526, LOC105164847,
LOC105164981, LOC105165009, LOC105165032, LOC105165168, LOC105165182, LOC105165204, LOC105165227, LOC105165302, LOC105165400, LOC105165453, LOC105165504, LOC105165714, LOC105165796, LOC105165846, LOC105165874, LOC105165893, LOC105165924, LOC105165940, LOC105165990, LOC105166217, LOC105166286, LOC105166315, LOC105166342, LOC105166343, LOC105166344,
LOC105166467, LOC105166484, LOC105166537, LOC105166578, LOC105166775, LOC105166780, LOC105166785, LOC105166799, LOC105166826, LOC105166899, LOC105166978, LOC105167002, LOC105167117, LOC105167141, LOC105167198, LOC105167200, LOC105167201, LOC105167212, LOC105167388, LOC105167450, LOC105167817, LOC105167923, LOC105167932, LOC105168069, LOC105168072,
LOC105168078, LOC105168111, LOC105168127, LOC105168152, LOC105168239, LOC105168259, LOC105168273, LOC105168367, LOC105168482, LOC105168513, LOC105168516, LOC105168541, LOC105168595, LOC105168599, LOC105168604, LOC105168789, LOC105168903, LOC105168991, LOC105169032, LOC105169034, LOC105169082, LOC105169092, LOC105169144, LOC105169148, LOC105169205,
LOC105169306, LOC105169356, LOC105169392, LOC105169447, LOC105169486, LOC105169620, LOC105169700, LOC105169703, LOC105169726, LOC105169789, LOC105169845, LOC105170114, LOC105170219, LOC105170278, LOC105170289, LOC105170296, LOC105170464, LOC105170525, LOC105170614, LOC105170699, LOC105170766, LOC105170782, LOC105170811, LOC105170814, LOC105170872,
LOC105170895, LOC105171123, LOC105171160, LOC105171246, LOC105171249, LOC105171282, LOC105171288, LOC105171351, LOC105171401, LOC105171404, LOC105171440, LOC105171632, LOC105171639, LOC105171845, LOC105171891, LOC105171924, LOC105171941, LOC105172143, LOC105172337, LOC105172421, LOC105172459, LOC105172660, LOC105172664, LOC105172759, LOC105172854,
LOC105172861, LOC105172901, LOC105172970, LOC105173070, LOC105173148, LOC105173166, LOC105173178, LOC105173206, LOC105173236, LOC105173527, LOC105173598, LOC105173599, LOC105173731, LOC105173754, LOC105173832, LOC105173859, LOC105174043, LOC105174088, LOC105174183, LOC105174348, LOC105174400, LOC105174420, LOC105174542, LOC105174566, LOC105174609,
LOC105174655, LOC105174754, LOC105174813, LOC105174891, LOC105174897, LOC105174999, LOC105175037, LOC105175082, LOC105175168, LOC105175172, LOC105175206, LOC105175315, LOC105175328, LOC105175329, LOC105175337, LOC105175480, LOC105175488, LOC105175495, LOC105175570, LOC105175724, LOC105175821, LOC105175844, LOC105175940, LOC105175942, LOC105176226,
LOC105176293, LOC105176329, LOC105176422, LOC105176505, LOC105176612, LOC105176647, LOC105176649, LOC105176675, LOC105176735, LOC105176822, LOC105176899, LOC105177107, LOC105177197, LOC105177487, LOC105177593, LOC105177605, LOC105177624, LOC105177631, LOC105177637, LOC105177644, LOC105177651, LOC105177700, LOC105177753, LOC105177763, LOC105177824,
LOC105177867, LOC105177886, LOC105177888, LOC105177904, LOC105177931, LOC105177961, LOC105177970, LOC105178062, LOC105178191, LOC105178249, LOC105178434, LOC105178540, LOC105178567, LOC105178579, LOC105178662, LOC105178665, LOC105178681, LOC105178829, LOC105178844, LOC105178845, LOC105178855, LOC105178904, LOC105178997, LOC105178999, LOC105179004,
LOC105179101, LOC105179133, LOC105179137, LOC105179145, LOC105179225, LOC105179246, LOC105179268, LOC105179470, LOC105179521, LOC105179539, LOC105179591, LOC105179592, LOC105179687, LOC105179691, LOC105179745, LOC105179828, LOC105180016, LOC105180173, LOC105180174, LOC105180280, TRNAA-UGC, TRNAD-GUC, TRNAE-UUC, TRNAF-GAA, TRNAG-GCC,
TRNAI-AAU, TRNAK-CUU, TRNAR-UCU, TRNAT-AGU, TRNAY-GUA
